Ether lipid metabolism in Drosophila grimshawi
Subsystem of Path2Models BMID000000141261, a genome-scale metabolic model of Drosophila grimshawi. It holds 12 reactions and 22 genes.
The model assigns no subsystems; reactions are grouped by the KEGG pathway of their KEGG reaction, so a group may be only a fragment of its pathway. Arrows are two-way because the pipeline did not curate directions.

1. 1-Acyl-glycerone-3-phosphate:long-chain-alcohol O-3-phospho-2-oxopropanyltransferase, EC 2.5.1.26
   1-acylglycerone 3-phosphate + fatty alcohol ⇌ Long-chain acid anion + O-alkylglycerone phosphate  (intracellular)
   Genes: Agps

2. 1-Alkyl-2-acyl-sn-glycero-3-phosphate phosphohydrolase, EC 3.1.3.4
   H2O + 2-Acyl-1-alkyl-sn-glycero-3-phosphate ⇌ 2 H(+) + phosphate + 1-alkyl-2-acyl-sn-glycerol  (intracellular)
   Genes: LOC6558092 or LOC6558633 or LOC6558042 or LOC6556442 or LOC6558945 or LOC6561179 or LOC6561146 or Lpin

3. CDPethanolamine:1-alkyl-2-acylglycerol ethanolaminephosphotransferase, EC 2.7.8.1
   CDP-ethanolamine(1-) + 1-alkyl-2-acyl-sn-glycerol ⇌ CMP + 1-alkyl-2-acyl-sn-glycero-3-phosphoethanolamine  (intracellular)
   Genes: LOC6562792 or LOC6566617

4. 1-Alkyl-2-acetyl-sn-glycero-3-phosphocholine acetohydrolase, EC 3.1.1.47
   H(+) + 1-alkyl-sn-glycero-3-phosphocholine + acetate ⇌ 1-alkyl-2-acetyl-sn-glycero-3-phosphocholine + H2O  (intracellular)
   Genes: Paf-AHalpha or Lis-1 or LPCAT

5. Acetyl-CoA:1-alkyl-sn-glycero-3-phosphocholine 2-O-acetyltransferase, EC 2.3.1.67
   1-alkyl-sn-glycero-3-phosphocholine + acetyl-CoA(4-) ⇌ CoA + 1-alkyl-2-acetyl-sn-glycero-3-phosphocholine  (intracellular)
   Genes: LPCAT or Paf-AHalpha or Lis-1

6. Plasmanylcholine 2-acylhydrolase, EC 3.1.1.4
   1-alkyl-sn-glycero-3-phosphocholine + fatty acid anion ⇌ 2-acyl-1-alkyl-sn-glycero-3-phosphocholine + H2O  (intracellular)
   Genes: LOC6569743 or GXIVsPLA2 or iPLA2-VIA or LOC6569247 or sPLA2 or GIIIspla2 or LPCAT

7. Acyl-CoA:1-alkyl-sn-glycero-3-phosphocholine O-acyltransferase, EC 2.3.1.23, 2.3.1.63
   1-alkyl-sn-glycero-3-phosphocholine + acyl-CoA ⇌ CoA + 2-acyl-1-alkyl-sn-glycero-3-phosphocholine  (intracellular)
   Genes: LPCAT or LOC6569743 or GXIVsPLA2 or iPLA2-VIA or LOC6569247 or sPLA2 or GIIIspla2

8. Plasmenylethanolamine 2-acylhydrolase, EC 3.1.1.4
   1-(alk-1-enyl)-sn-glycero-3-phosphoethanolamine + fatty acid anion ⇌ 1-(alk-1-enyl)-2-acyl-sn-glycero-3-phosphoethanolamine + H2O  (intracellular)
   Genes: LOC6569743 or GXIVsPLA2 or iPLA2-VIA or LOC6569247 or sPLA2 or GIIIspla2

9. R07384, EC 2.7.8.1
   H(+) + 1-(alk-1-enyl)-2-acyl-sn-glycero-3-phosphoethanolamine + CMP ⇌ 1-O-(alk-1-enyl)-2-O-acylglycerol + CDP-ethanolamine(1-)  (intracellular)
   Genes: LOC6562792 or LOC6566617

10. Plasmenylethanolamine ethanolamine phosphohydrolase, EC 3.1.4.3
   H(+) + phosphoethanolamine + 1-O-(alk-1-enyl)-2-O-acylglycerol ⇌ 1-(alk-1-enyl)-2-acyl-sn-glycero-3-phosphoethanolamine + H2O  (intracellular)
   Genes: LOC6562792 or LOC6566617

11. R07385, EC 3.1.4.4
   H(+) + 1-(alk-1-enyl)-2-acyl-sn-glycero-3-phosphoethanolamine + H2O ⇌ ethanolamine + 2-Acyl-1-(1-alkenyl)-sn-glycero-3-phosphate  (intracellular)
   Genes: Pld3 or Pld

12. Acyl-CoA:1-alkenylglycerophosphoethanolamine O-acyltransferase, EC 2.3.1.121
   CoA + 1-(alk-1-enyl)-2-acyl-sn-glycero-3-phosphoethanolamine ⇌ acyl-CoA + 1-(alk-1-enyl)-sn-glycero-3-phosphoethanolamine  (intracellular)
   Genes: LOC6569743 or GXIVsPLA2 or iPLA2-VIA or LOC6569247 or sPLA2 or GIIIspla2